Pyridoxal 5'-phosphate salvage in Manganibacter manganicus

Class: Cofactor metabolism. Proteins placed by automatic annotation (unreviewed entries).

Sub-pathway: pyridoxal 5'-phosphate from pyridoxine 5'-phosphate
Step 1 of 1: pyridoxal 5'-phosphate synthase (EC 1.4.3.5). Genes: pdxH (BFN67_03765, A0A1V8RNL6)
  pyridoxine 5'-phosphate + O2 = pyridoxal 5'-phosphate + H2O2 [RHEA:15149]
  pyridoxamine 5'-phosphate + O2 + H2O = pyridoxal 5'-phosphate + H2O2 + NH4(+) [RHEA:15817]
